Organism: Candidatus Thioglobus autotrophicus. Proteins placed by automatic annotation (unreviewed entries).

Sub-pathway: menaquinol from 1,4-dihydroxy-2-naphthoate
Step 2 of 2: demethylmenaquinone methyltransferase (EC 2.1.1.163); 2-methoxy-6-polyprenyl-1,4-benzoquinol methylase (EC 2.1.1.201). Genes: ubiE (SP60_03875, A0A0M4PMV9)
  a 2-demethylmenaquinol + S-adenosyl-L-methionine = a menaquinol + S-adenosyl-L-homocysteine + H(+) [RHEA:42640]
  a 2-methoxy-6-(all-trans-polyprenyl)benzene-1,4-diol + S-adenosyl-L-methionine = a 5-methoxy-2-methyl-3-(all-trans-polyprenyl)benzene-1,4-diol + S-adenosyl-L-homocysteine + H(+) [RHEA:28286]

Not placed at a step:
Other members. Genes: SP60_00115 (A0A0M5LKQ5)

Pathway: menaquinone biosynthesis (quinol/quinone metabolism) in Candidatus Thioglobus autotrophicus.
